# RNA degradation - Pyramidobacter sp. YE332
KEGG pathway pyy03018
Organism: Pyramidobacter sp. YE332 (Prokaryotes > Bacteria > Synergistota > Pyramidobacter)
Derived from the reference map by orthology, which does not show that the pathway is active here.
Class: Genetic Information Processing > Folding, sorting and degradation

## Genes
  eno (RAH42_11270): phosphopyruvate hydratase [K01689; EC 4.2.1.11]
  RAH42_06455: polyribonucleotide nucleotidyltransferase [K00962; EC 2.7.7.8]
  RAH42_06320: DEAD/DEAH box helicase [K05592; EC 5.6.2.7]
  recQ (RAH42_05865): DNA helicase RecQ [K03654; EC 5.6.2.4]
  rny (RAH42_10935): ribonuclease Y [K18682; EC 3.1.-.-]
  RAH42_08675: ribonuclease J [K12574; EC 3.1.-.-]
  pfkA (RAH42_05450): 6-phosphofructokinase [K00850; EC 2.7.1.11]
  dnaK (RAH42_03520): molecular chaperone DnaK [K04043]
  groL (RAH42_08800): chaperonin GroEL [K04077; EC 5.6.1.7]
